Pathway: Olfactory transduction - Equus caballus (horse) (part 1 of 3)
KEGG pathway ecb04740
Organism: Equus caballus (horse) (Eukaryotes > Animals > Mammals > Perissodactyla)
Genes are placed on KEGG's reference pathway by orthology. The organism may not use every step.
Class: Organismal Systems > Sensory system

Within the compact cilia of the olfactory receptor neurons (ORNs) a cascade of enzymatic activity transduces the binding of an odorant molecule to a receptor into an electrical signal that can be transmitted to the brain. Odorant molecules bind to a receptor protein (R) coupled to an olfactory specific Gs-protein (G) and activate a type III adenylyl cyclase (AC), increasing intracellular cAMP levels. cAMP targets an olfactory-specific cyclic-nucleotide gated ion channel (CNG), allowing cations, particularly Na and Ca, to flow down their electrochemical gradients into the cell, depolarizing the ORN. Furthermore, the Ca entering the cell is able to activate a Ca-activated Cl channel, which would allow Cl to flow out of the cell, thus further increasing the depolarization. Elevated intracellular Ca causes adaptation by at least two different molecular steps: inhibition of the activity of adenylyl cyclase via CAMKII-dependent phosphorylation and down-regulation of the affinity of the CNG channel to cAMP.

[Interactions and regulation (reference wiring, genes placed by orthology)]
OR5AQ1E group (OR5AQ1E, OR8J2P, OR9A2P, OR9G3, OR9K2SP, OR6C328, OR4C3C, OR6C1X, OR2F1HP, OR6C1T, OR6C4E, OR2A14CP, OR6F1P, OR2T69P, OR2T4P, OR2T70P, OR8K5, OR8J3P, OR12D2K, OR8U9, OR1O9, OR5M9M, OR5M3E, OR5M9, OR5AP2C, OR9G1, OR9G3B, OR2T1B, OR8J3H, OR9K1, OR52B4D, OR9K7, OR4P7, OR52B4N, OR9K2M, OR52K1, OR5D17, OR9K2Q, OR13P10, OR5D18E, OR51D1, OR9K2O, OR51S1, OR9K2N, OR5L22, OR51H12P, OR51A3, OR5W1, OR51P1, OR52J3, OR51V30P, OR51AH3, OR52A5, OR10U1C, OR10U1D, OR2AH1, OR51Q9, OR10U1, OR5AR1, OR51M1, OR6C314, OR5AP2, OR51K5, OR5M13, OR51K1, OR6C332P, OR51A10, OR5M10E, OR6C74EP, OR5M13F, OR5M5, OR10A7, OR56B2I, OR5M3HP, OR5M9l, OR56A3, OR6C74, OR56B2, OR6C1U, OR56B46, OR2T84, OR7A96, OR56B45, OR6C7K, OR5AL1P, OR6C65DP, OR6C318B, OR6C201, OR8K1, OR6C202, OR6C207, OR6C347P, OR6C2L, OR8K75, OR5P1B, OR6C2, OR8K73, OR7D19, OR6C76, OR5T2C, OR7H3, OR5T26, OR2BB12, OR7G64, OR6C71, OR6C3, OR6C1S, OR5T31, OR7G68, OR10T2, OR6C5, OR9A4DP, OR2Z1, OR10T1, OR6V1BP, OR10K1E, OR5W1G, OR6V1, OR10R2C, OR10R3, OR6C3OP, OR9M1EP, OR10K1, OR6C6, OR5D13C, OR10T1BP, OR6C330, OR10K1D, OR5D2, OR2L3F, OR10R3D, OR6Y1P, OR6P1, OR10X1, OR6C66, OR4A2E, OR10X1E, OR4A47J, OR6C75, OR6C7, OR6C316, OR10Z1, OR6E1G, OR6C308P, OR6E1F, OR6C322, OR2T118P, OR4X2D, OR2R8P, OR6K2, OR6E1H, OR6C1W, OR6E1, OR4C3, OR6K3P, OR6C69P, OR2R7P, OR6K4, OR6C72, OR2R6P, OR6K6, OR6J1P, OR6C320, OR4D1, OR2R4P, OR2R5P, OR6N2, OR2H1, OR10AA6, OR6C66H, OR10AC1, OR6C348P, OR2H1F, OR4C202, OR2H1E, OR6C326, OR10AD1EP, OR6C325, OR10AD1, OR2F1FP, OR6C278, OR2F1P, OR5BJ4, OR6C280, OR8J3G, OR2Q4P, OR5BJ5, OR11W1, OR10J2, OR6C323, OR2Q3P, OR5BJ2, OR6B1, OR8BJ5, OR10C1, OR10J3, OR8K72, OR2A5P, OR12D2, OR6C317, OR8S8, OR12D2N, OR2Q1P, OR8T9, OR11A1, OR6C70, OR8J3IP, OR8S2, OR10J4, OR6C2K, OR2Q2P, OR12D2L, OR10J1, OR10J5, OR2A14P, OR8S30, OR14J13, OR6C1V, OR8K76, OR2A13P, OR8S31, OR2A72P, OR6B2C, OR8S37P, OR12D25, OR2A73P, OR8S1, OR12D2J, OR13H1, OR7A190P, OR2A74P, OR8S24, OR12D3, OR6C8C, OR10AG96, OR5BH5, OR8S33, OR12D24, OR8S34, OR2B4B, OR6C327, OR10AG104P, OR2A76, OR8S35, OR8AU1P, OR2B4C, OR11N2, OR2A75, OR10AL45, OR6C4D, OR10AG94, OR2A7, OR4A47I, OR2W3GP, OR11H12, OR2A9, OR8S26, OR10AL44, OR6C324, OR2T83, OR4K15, OR2A9BP, OR8S38P, OR2G7B, OR11Q2, OR4K17B, OR2K2, OR8S15, OR8S7P, OR2J3E, OR6C319, OR5D16, OR8S25, OR2J3F, OR6C22, OR5L1, OR8S32, OR6C4, OR4K5, OR5BS6P, OR10C1B, OR6C8, OR5D14BP, OR11G2E, OR5BS1P, OR11W2, OR11G11, OR11M4P, OR6C315, OR5A1P, OR12D20, OR6C63, OR12D26, OR6U2, OR5V1D, OR10P1, OR5V1, OR10P22P, OR4S17, OR14J1, OR4B1, OR2B4, OR6Z10, OR6Z1, OR2G1, OR2G26, OR10AL46, OR10AL40, OR2U1, OR2B3C, OR2P2, OR2H4, OR2B3, OR2N1Q, OR4E2, OR2N1, OR2J3, OR2J1B, OR2J1, OR7D4F, OR2W1, OR7D16, OR2AD1, OR2AD1C, OR7D18, OR2T87, OR7D4G, OR7D4E, OR4D9K, OR10V12, OR10V1, OR10V11, OR10V13, OR7E225, OR7E224, OR7E243P, OR7E242P, OR13D1, OR7H9, OR13C1, OR7E239P, OR2B28, OR13C2H, OR2T89P, OR13C8, OR13C7O, OR13C7N, OR7D20, OR7D4D, OR13F1D, OR13D2G, OR7E227, OR13C2, OR7E221, OR7E223, OR13D2, OR7D4, OR6D22, OR13C8B, OR6D18, OR6D21, OR6D24, OR13C8SP, OR7D4I, OR13A1, OR13C2GP, OR13D2FP, OR13D2H, OR7D2, OR13C8RP, OR13C3, OR13C4, OR2M23P, OR13F8, OR1F12P, OR7G60, OR7A233P, OR5K23, OR2B8, OR2B7, OR7A188, OR2B8D, OR7G49, OR2B7D, OR2B8B, OR11I1, OR2B8G, OR7A17D, OR4C209P, OR2B8F, OR4S1P, OR2B8E, OR7A206P, OR2B7E, OR7G58, OR2W2, OR2W4, OR7G65, OR2B6, OR7G61, OR2W6, OR2B2, OR7G66, OR7G82P, OR1I5, OR7G63, OR7G81P, OR7G62, OR7G44, OR7AL1P, OR5L1F, OR2L5O, OR4C2, OR7R4, OR7G59, OR4A2DP, OR1M1BP, OR1M1, OR4C1, OR10G9J, OR10N1B, OR4S2D, OR10G9, OR4C16, OR5D3DP, OR5D17C, OR5D18DP, OR5D101, OR5D13, OR8G1, OR5W57, OR8C1, OR8B3, OR8B4, OR8B12J, OR4A128B, OR4C10IP, OR5AQ1, OR5AN1G, OR5J1, OR4C11, OR4P62, OR5T28, OR4X2, OR4C11E, OR4C11D, OR4P75P, OR4A47M, OR9A22P, OR4B1I, OR4A47F, OR7A247P, OR4C252CP, OR4C350BP, OR4C203B, OR2AT2D, OR4C200, OR4A124, OR2AT2, OR4C6P, OR14I1, OR4C15P, OR4P60, OR4A47K, OR6AA2BP, OR13C7M, OR4C199, OR4C10, OR4A47L, OR4P61, OR2C3D, OR4C204, OR9M1FP, OR9A4P, OR8K74, OR2M19, OR5AL2, OR2M17, OR13L11P, OR2M21, OR8U3, OR13L10, OR2M22, OR5M3, OR2M20, OR14C53, OR5M12, OR5M11, OR5M13E, OR5M10, OR5AP1, OR5BB20, OR9G4, OR2T72, OR5G1, OR5G36, OR2V1, OR5G3B, OR2V1C, OR2T68, OR6B13, OR55B1, OR2AI1, OR55B4, OR2AI6, OR52B4, OR52B4E, OR5AK35, OR5AN1, OR6AN1P, OR52B4F, OR2T95P, OR13P4, OR5AK33, OR13P2, OR51AE1, OR5AK36, OR6AE1, OR2T1C, OR52P2, OR5AK34, OR52M2, OR52M1, OR13P16, OR12J2, OR10AK7P, OR52I13, OR4D35, OR52I2, OR51E1, OR13A31, OR51A64, OR13A29P, OR51A49, OR5BA1, OR6B2, OR5AZ3, OR9S21, OR51A63, OR5AZ2, OR9S17, OR51E2, OR6Q1, OR9S3, OR51F23E, OR2AE1B, OR9S23B, OR51F5, OR9S7, OR9I1C, OR51F23F, OR9I1, OR51F5D, OR9I2, OR9Q1B, OR51F1C, OR10Q13P, OR51F4, OR10Q1, OR13C18P, OR51F1, OR1S1, OR13C7, OR52R1, OR10Q2, OR52R1G, OR5B160, OR51F2D, OR5B155, OR1K1P, OR52R1H, OR1L4EP, OR51F2, OR13J1, OR51H13P, OR5B156, OR4S2, OR51T6, OR51A6, OR4P76, OR51A7, OR51G2, OR5B154P, OR51G1, OR5B12P, OR51A5, OR1S2, OR2T74P, OR9Q2, OR52J3E, OR9Q1, OR52J3G, OR52E20P, OR9I18, OR51L23, OR1F15, OR9I1E, OR52E1, OR9I1D, OR52AR1P, OR52E2, OR6Q3, OR52E3, OR5AZ4, OR52A30, OR5AZ1, OR52J1, OR5BA1B, OR1AD1, OR52E19E, OR4D6CP, OR52S30, OR5B157, OR52X6, OR52E19, OR5B2, OR10G1G, OR5B158, OR52J15, OR5B161P, OR52AB16, OR5B21, OR52AD3, OR52S29, OR2AE1, OR52X3, OR52AB15, OR52S23, OR51L25, OR7A193, OR51L4, OR52A29, OR5A24, OR51G4, OR5AN6, OR14C49, OR5AN2, OR51AA7, OR51AB6, OR5AN1J, OR2M25, OR2T66, OR5BB13, OR51AC8, OR5BB14, OR52Z12, OR52AE14, OR52A32, OR52A1K, OR52A1J, OR52A31, OR52A5F, OR52A1I, OR52A1, OR52Z1, OR51V1, OR7A17, OR51B21P, OR51B25P, OR51B6, OR51I2C, OR51A42C, OR2T67, OR51I4, OR2W3IP, OR51K2, OR51Q1, OR1F1, OR1F1D, OR51I1, OR1F1F, OR51I2, OR51A42P, OR52D1, OR52D1F, OR52H1, OR52H2, OR2C1, OR52H21P, OR52H1E, OR52H19, OR52B6, OR2G6CP, OR52H18, OR6AA2, OR52H20, OR52D15, OR52U1, OR52AC1, OR52P1P, OR2L5DP, OR56B1, OR52N4, OR52N4J, OR56A4F, OR56A4, OR56A1, OR52L2, OR1AB17, OR52L1, OR52X1, OR52B2, OR2D40, OR2AG2, OR2Z12P, OR2AG24, OR2D3I, OR2D41, OR6B6, OR4D9, OR10H1L, OR2AG2C, OR2AG1, OR2D39, OR2AG23, OR6B9, OR6B6B, OR2L30, OR6A2, OR10A5K, OR10A5, OR10A4, OR2D2C, OR2D3JP, OR2D2DP, OR2D3, OR5P4, OR5P92, OR5P2B, OR5P96, OR10H4K, OR5P2, OR5P1, OR5P76B, OR10AB7, OR5P98, OR5P99, OR5P3B, OR5P94, OR10H4M, OR5P3, OR5P95, OR7G56, OR5P97, OR5P93, OR5E1, OR10A3, OR10A3L, OR4D1CP, OR4D2H, OR4D2, OR5C1, OR1AF1P, OR1AF3P, OR2T11P, OR1L4CP, OR1L4P, OR1L4FP, OR1L4DP, OR1L6P, OR1L12, OR1L1P, OR1B1, OR1Q1, OR1H1P, OR1AK5P, OR1J29P, OR1J37P, OR1L29P, OR1L8, OR1N1, OR1J1B, OR1J39P, OR1J30, OR1L6E, OR12K5, OR1N19, OR1AK3, OR1N2B, OR1J36, OR1L6D, OR1L22, OR1J51, OR1J47B, OR1J1C, OR1J45B, OR6X1, OR6M1, OR6M2, OR6M8, OR6M9, OR8D4B, OR4D5B, OR6T1, OR8B88, OR10S1, OR10G9K, OR10D5H, OR10D5F, OR10G9L, OR10D5, OR10G7, OR10G6, OR4D5, OR4F14S, OR8D4, OR4F14N, OR10D5G, OR10D4D, OR4F6, OR4F58B, OR10D4, OR4F77, OR10D1, OR4F14O, OR4F14K, OR10D3, OR4F15, OR8G4, OR8G3, OR8G1C, OR4F14Q, OR8G1B, OR4L16P, OR4K17C, OR4K57, OR8G5C, OR10D1O, OR8A10, OR4K66, OR8B1AA, OR8G3I, OR11K7, OR8B1Y, OR11G29P, OR4Q3, OR8B1Z, OR8G54, OR4N2, OR8B1ADP, OR4K56, OR8G3H, OR4K58, OR8D1, OR8D2, OR8B60, OR4K16BP, OR8B1X, OR4K14, OR4K13, OR8B1, OR4N5, OR8B1AO, OR4L21, OR4L20, OR4G25, OR4G2, OR8B3H, OR4F13, OR4F88, OR8C1B, OR4K35, OR8B89, OR4G26, OR8B1AB, OR4F84, OR8B1ACP, OR4F1F, OR8C7, OR4F82, OR8B8, OR4F14, OR8B9, OR4F79, OR4F78, OR4F14L, OR8B12I, OR4F83, OR4F1G, OR4K36, OR8B12E, OR4F87, OR8A1J, OR4L17, OR8B12H, OR11G2D, OR8B12F, OR4L1, OR8B12, OR4K65, OR8A1I, OR8B12G, OR4Q2, OR8A1, OR11G33P, OR4N2E, OR4N2FP, OR11G32P, OR11G2I, OR11G2, OR4F1EP, OR4F17BP, OR4F85P, OR4F17, OR4K55P, OR4K17P, OR4F6CP, OR4F14RP, OR11K8, OR11J4, OR11G31, OR11G2HP, OR11G7, OR11G2G, OR5K1, OR4K16P, OR4K1, OR5H8, OR4K2, OR4K3, OR4K6, OR5H38, OR4N2D, OR5H39, OR4M1, OR4H12, OR5K24, OR5H46, OR4Q12P, OR5H42, OR11K6, OR5AC33, OR5K4, OR11J6, OR11J2, OR11G2F, OR5AC34, OR5AC32, OR11H7, OR5H44, OR11H5, OR11H26, OR1D3DP, OR11H6, OR1D3, OR1G1BP, OR11G9, OR11H4, OR2O2, OR2T86, OR1A1, OR1A1G, OR3A2E, OR3A2D, OR1P1, OR1A1F, OR1A8, OR1A1H, OR3A2, OR3A1, OR3A1I, OR3A4, OR3A16, OR6S1, OR1E1K, OR1E1N, OR1E1L, OR1E1, OR2Z1BP, OR5AU1, OR10G3, OR10G1, OR4E1, OR9E3, OR9E4, OR2G29, OR2W29, OR2B11, OR6C329, OR10K2, OR51V27, OR51F23, OR8AT1, OR7A189P, OR5D14D, OR4X2C, OR2W3EP, OR5J19P, OR5G47, OR2A77P, OR5G35, OR51L24, OR7A236P, OR5BB15, OR2C3C, OR10H1, OR4B1J, OR4C1D, OR6K5, OR2Y3B, OR11A1B, OR2T73P, OR8K78, OR2W3HP, OR4C1C, OR10AI3, OR10D5KP, OR4D11F, OR6C334P, OR7E220, OR1J26, OR52S1, OR4D9FP, OR4D9I, OR8K79, OR1S1B, OR2J3H, OR2D2, OR2W3FP, OR4D11, OR1E1J, OR7A204P, OR5AK37P, OR1O8, OR6AA8P, OR7A191P, OR5D15B, OR14J14, OR5P5, OR5D14C, OR1J50, OR51V28, OR52A28, OR13P2B, OR13P17, OR2AD1D, OR51V25, OR51V29P, OR9K2L, OR52AE13, OR9K2, OR51V26, OR52I1, OR13S2, OR2BD2, OR10AM8, OR6Z3, OR6Z11, OR10AM7, OR51L1, OR2G28, OR4A127, OR52E63P, OR8B86, OR1N2, OR4A2F, OR51AG1, OR51AJ6P, OR7D4H, OR52Z20, OR7C2, OR4G30P, OR9K2R, OR13P8P, OR10R2, OR6N1, OR11D1P, OR52W1, OR52I12, OR5B12D, OR5B3, OR5B24P, OR1J2, OR5AR2P, OR7H11, OR2L50P, OR11L4P, OR5D15P, OR5W58, OR2L34, OR2AJ14, OR14C56P, OR8J23P, OR7D17, OR14C55P, OR2T75, OR5T40, OR10AG95, OR5T27, OR5W2, OR5W1F, OR2L5G, OR2L29, OR10AG93, OR5T30, OR5I1, OR8H1, OR5D3P, OR5D18MP, OR5AS1, OR8U8, OR8K3B, OR8I2, OR5W59, OR5B159, OR10W1, OR2AE1C, OR8AW1P, OR5H43, OR5H40, OR11H7B, OR4F15CP, OR4F81, OR12D2M, OR2Z11, OR1J6, OR1J40, OR1J1E, OR2L27, OR10AA1, OR6C1, OR6C333P, OR6C4F, OR7E241P, OR7E226, OR7G3P, OR4C252BP, OR5W2G, OR1J43, OR10AH1B, OR2C3E, OR2C3, OR2C3F, OR11H31, OR5V1E, OR10H4Z, OR10H4, OR10H4X, OR9S18, OR10H4L, OR10H1K, OR7A192, OR1J38B, OR13F1F, OR7A199P, OR5BP3, OR6AN6P, OR5BB17, OR4F80C, OR2AJ1P, OR2T27CP, OR14C53BP, OR7A237P, OR2G6, OR5D113P, OR1J2B, OR1J45, OR1J40B, OR2L5E, OR5W2F, OR9S18B, OR5T42P, OR5W78, OR9M1HP, OR5W2H, OR6C268, OR6C7N, OR5BS1CP, OR4K66B, OR4F1, OR4F67, OR13A30P, OR6BB1P, OR9R9, OR9R11, OR6C7M, OR6C318, OR6C201C, OR9R10, OR6C65, OR6AV1P, OR7D4J, OR10N1, OR10D5BP, OR10D5IP, OR52B3, OR7E229, OR51F16B, OR51AJ7P, OR52V4, OR2AJ15, OR4F80B, OR4F80, OR4L17B, OR1R2, OR1G1, OR1E1Q, OR10AG93B, OR8K1C, OR4A47E, OR4A2, OR5L1D, OR5L1E, OR5M8B, OR9G1E, OR5G47BP, OR5T26B, OR5T2, OR5T2D, OR5D14P, OR5T32C, OR4A47D, OR4A47, OR4P80P, OR4C351P, OR4C203, OR4C252P, OR4C350P, OR4C204B, OR9M1IP, OR9G3D, OR9G3C, OR5D18NP, OR8K1EP, OR10AG104BP, OR10AG96B, OR5W59B, OR11K9P, 100049998 [OLFR], 100050457 [OLFR], 100051071 [OLFR], 100051428 [OLFR], 100052632 [OLFR], 100054225 [OLFR], 100055039 [OLFR], 100056793 [OLFR], 100057390 [OLFR], 100059445 [OLFR], 100061246 [OLFR], 100061806 [OLFR], 100062205 [OLFR], 100062547 [OLFR], 100065085 [OLFR], 100065634 [OLFR], 100066831 [OLFR], 100069113 [OLFR], 100069479 [OLFR], 100071311 [OLFR], 100071496 [OLFR], 100071506 [OLFR], 100071518 [OLFR], 100071604 [OLFR], 100072015 [OLFR], 100072028 [OLFR], 100146269 [OLFR], 100146535 [OLFR], 102148296 [OLFR], 102148474 [OLFR], 106781028 [OLFR], 106783389 [OLFR], 111769613 [OLFR], 111771773 [OLFR], 111772282 [OLFR], 111772283 [OLFR], 111772284 [OLFR], 111773809 [OLFR], 111775139 [OLFR], 111776025 [OLFR], 111776044 [OLFR], 111776053 [OLFR], 111776092 [OLFR], 111776131 [OLFR]) activates GNAL group (GNAL, GNB1, GNG7, GNG13).
GNAL group activates ADCY3.
ADCY3 activates 3',5'-Cyclic AMP.
3',5'-Cyclic AMP activates CNGA2/CNGA4/CNGB1.
Calcium cation activates ANO2.
Calcium cation activates NCALD by binding.
NCALD activates GUCY2D/LOC100630860.
GUCY2D/LOC100630860 activates 3',5'-Cyclic GMP.
3',5'-Cyclic GMP activates PRKG1/PRKG2 and CNGA3.
GRK2/GRK3 inhibits OR5AQ1E group by phosphorylation.
3',5'-Cyclic AMP activates PRKACB/PRKACA.
PRKACB/PRKACA inhibits OR5AQ1E group by phosphorylation.
ARRB1/ARRB2 inhibits OR5AQ1E group by phosphorylation.
RGS2 inhibits ADCY3.
3',5'-Cyclic GMP activates PDE2A.
Calcium cation activates CALML4 group (CALML4, CALML5, CALM1, CALML6, CALM3, CALM2, 100070422 [CALM]) by binding.
CALML4 group inhibits CNGA2/CNGA4/CNGB1.
CALML4 group activates CAMK2G group (CAMK2G, CAMK2A, CAMK2D, CAMK2B) and PDE1A/PDE1B/PDE1C.
CAMK2G group inhibits ADCY3 by phosphorylation.

[Genes]
SLC8A1 (100034157): sodium/calcium exchanger 1 precursor [K05849]
100049998: olfactory receptor 2T6-like [K04257]
OR5AQ1E (100050265): olfactory receptor 1052-like [K04257]
OR8J2P (100050328): LOW QUALITY PROTEIN: olfactory receptor 8J2-like [K04257]
OR9A2P (100050381): olfactory receptor 9A4-like [K04257]
OR9G3 (100050399): olfactory receptor 1013-like [K04257]
100050457: olfactory receptor 6V1 [K04257]
OR9K2SP (100050555): olfactory receptor 9K2-like [K04257]
GNAL (100050622): guanine nucleotide-binding protein G(olf) subunit alpha isoform X2 [K04633]
OR6C328 (100050632): olfactory receptor 6C2-like [K04257]
OR4C3C (100050714): olfactory receptor 140 [K04257]
OR6C1X (100050867): olfactory receptor 6C1-like [K04257]
OR2F1HP (100050999): olfactory receptor-like protein OLF3 [K04257]
OR6C1T (100051018): olfactory receptor 6C1-like [K04257]
RGS2 (100051067): regulator of G-protein signaling 2 [K18154]
100051071: olfactory receptor 2A25 [K04257]
OR6C4E (100051089): olfactory receptor 6C4-like [K04257]
OR2A14CP (100051145): olfactory receptor 2A14-like [K04257]
OR6F1P (100051214): olfactory receptor 6F1 [K04257]
OR2T69P (100051359): olfactory receptor 2T33-like [K04257]
100051428: olfactory receptor 2W3 [K04257]
OR2T4P (100051498): olfactory receptor 2T29-like [K04257]
OR2T70P (100051641): olfactory receptor 2T8-like [K04257]
ANO2 (100051900): anoctamin-2 [K19497]
OR8K5 (100051914): olfactory receptor 8K5 [K04257]
OR8J3P (100051977): LOW QUALITY PROTEIN: olfactory receptor 8J3-like [K04257]
OR12D2K (100052031): olfactory receptor 12D2-like [K04257]
OR8U9 (100052037): olfactory receptor 8U9 [K04257]
OR1O9 (100052091): olfactory receptor 1361-like [K04257]
OR5M9M (100052157): olfactory receptor 5M9-like [K04257]
OR5M3E (100052217): olfactory receptor 5M3-like [K04257]
OR5M9 (100052341): olfactory receptor 5M9 [K04257]
OR5AP2C (100052454): olfactory receptor 5AP2 [K04257]
PDE2A (100052619): cGMP-dependent 3',5'-cyclic phosphodiesterase isoform X1 [K18283; EC 3.1.4.17]
100052632: olfactory receptor 6M1-like [K04257]
OR9G1 (100052683): olfactory receptor 9G1-like [K04257]
OR9G3B (100052788): olfactory receptor 1013-like [K04257]
CALML4 (100052798): calmodulin-like protein 4 isoform X2 [K02183]
PRKACB (100052828): cAMP-dependent protein kinase catalytic subunit beta isoform X1 [K04345; EC 2.7.11.11]
OR2T1B (100052847): olfactory receptor 2T1 [K04257]
OR8J3H (100052898): olfactory receptor 8J3-like [K04257]
OR9K1 (100053184): olfactory receptor 9K2-like [K04257]
OR52B4D (100053225): olfactory receptor 52B4-like [K04257]
OR9K7 (100053235): olfactory receptor 9K2-like [K04257]
OR4P7 (100053236): olfactory receptor 4P4-like [K04257]
SLC8A3 (100053312): sodium/calcium exchanger 3 isoform X1 [K05849]
OR52B4N (100053322): olfactory receptor 52B4-like [K04257]
OR9K2M (100053381): olfactory receptor 9K2-like [K04257]
OR52K1 (100053418): olfactory receptor 52K1 [K04257]
OR5D17 (100053427): olfactory receptor 5D18-like [K04257]
OR9K2Q (100053477): olfactory receptor 9K2-like [K04257]
OR13P10 (100053497): olfactory receptor 2A12-like [K04257]
OR5D18E (100053527): olfactory receptor 5D18-like [K04257]
OR51D1 (100053560): olfactory receptor 51D1 [K04257]
OR9K2O (100053623): olfactory receptor 9K2-like [K04257]
OR51S1 (100053665): olfactory receptor 51S1 [K04257]
OR9K2N (100053671): olfactory receptor 9K2-like [K04257]
OR5L22 (100053672): olfactory receptor 5L1-like [K04257]
OR51H12P (100053713): LOW QUALITY PROTEIN: olfactory receptor 51H1-like [K04257]
OR51A3 (100053760): olfactory receptor 51A4-like [K04257]
OR5W1 (100053768): olfactory receptor 5W2-like [K04257]
OR51P1 (100053865): olfactory receptor 51G2-like [K04257]
OR52J3 (100053913): olfactory receptor 52J3 [K04257]
OR51V30P (100053964): LOW QUALITY PROTEIN: olfactory receptor 51V1-like [K04257]
OR51AH3 (100054010): olfactory receptor 51I1-like [K04257]
OR52A5 (100054056): olfactory receptor 52A5-like [K04257]
OR10U1C (100054063): olfactory receptor 10C1-like [K04257]
PDE1A (100054082): calcium/calmodulin-dependent 3',5'-cyclic nucleotide phosphodiesterase 1A isoform X2 [K13755; EC 3.1.4.17]
OR10U1D (100054214): olfactory receptor 10C1-like [K04257]
OR2AH1 (100054215): olfactory receptor 2G3-like [K04257]
100054225: olfactory receptor 2AP1-like [K04257]
OR51Q9 (100054250): olfactory receptor 51Q1-like [K04257]
OR10U1 (100054256): olfactory receptor 10C1-like [K04257]
OR5AR1 (100054258): olfactory receptor 1019 [K04257]
OR51M1 (100054300): olfactory receptor 51M1-like [K04257]
OR6C314 (100054306): olfactory receptor 2AP1-like [K04257]
OR5AP2 (100054307): olfactory receptor 5AP2 [K04257]
OR51K5 (100054348): LOW QUALITY PROTEIN: olfactory receptor 51J1-like [K04257]
OR5M13 (100054355): olfactory receptor 1030-like [K04257]
OR51K1 (100054394): olfactory receptor 51L1-like [K04257]
OR6C332P (100054400): LOW QUALITY PROTEIN: olfactory receptor 6C74-like [K04257]
OR51A10 (100054443): olfactory receptor 51I2-like [K04257]
OR5M10E (100054453): olfactory receptor 5M10 [K04257]
OR6C74EP (100054497): LOW QUALITY PROTEIN: olfactory receptor 6C74-like [K04257]
OR5M13F (100054498): olfactory receptor 1030-like isoform X1 [K04257]
OR5M5 (100054541): olfactory receptor 1030 [K04257]
OR10A7 (100054585): olfactory receptor 10A7 [K04257]
OR56B2I (100054618): putative olfactory receptor 56B2 [K04257]
OR5M3HP (100054627): LOW QUALITY PROTEIN: olfactory receptor 5M3-like [K04257]
OR5M9l (100054722): olfactory receptor 5M9-like [K04257]
OR56A3 (100054762): olfactory receptor 56A3 [K04257]
OR6C74 (100054771): olfactory receptor 6C74 [K04257]
OR56B2 (100054809): putative olfactory receptor 56B2 [K04257]
OR6C1U (100054816): olfactory receptor 6C1-like [K04257]
OR56B46 (100054849): olfactory receptor 688-like [K04257]
OR2T84 (100054862): olfactory receptor 2T29-like [K04257]
OR7A96 (100054881): olfactory receptor 7A17-like [K04257]
OR56B45 (100054896): olfactory receptor 688-like [K04257]
OR6C7K (100054904): olfactory receptor 6C3-like [K04257]
OR5AL1P (100054906): LOW QUALITY PROTEIN: olfactory receptor 5AL1-like [K04257]
OR6C65DP (100054952): LOW QUALITY PROTEIN: olfactory receptor 6C65 [K04257]
OR6C318B (100054995): olfactory receptor 6C2-like [K04257]
CNGA4 (100055033): cyclic nucleotide-gated cation channel alpha-4 isoform X1 [K04951]
100055039: olfactory receptor 6C68-like [K04257]
OR6C201 (100055082): olfactory receptor 6C2-like [K04257]
OR8K1 (100055129): olfactory receptor 8K1 [K04257]
OR6C202 (100055176): olfactory receptor 6C2-like [K04257]
OR6C207 (100055272): olfactory receptor 6C2-like [K04257]
OR6C347P (100055308): LOW QUALITY PROTEIN: olfactory receptor 6C2-like [K04257]
OR6C2L (100055352): olfactory receptor 6C2-like [K04257]
OR8K75 (100055353): olfactory receptor 8K3-like [K04257]
OR5P1B (100055427): olfactory receptor 491 [K04257]
OR6C2 (100055434): olfactory receptor 6C2 [K04257]
OR8K73 (100055435): olfactory receptor 8K3-like [K04257]
OR7D19 (100055475): olfactory receptor 7D4-like [K04257]
OR6C76 (100055477): olfactory receptor 6C76 [K04257]
OR5T2C (100055478): olfactory receptor 5T2-like [K04257]
OR7H3 (100055518): olfactory receptor 7D4-like [K04257]
OR5T26 (100055521): olfactory receptor 1094-like [K04257]
OR2BB12 (100055538): olfactory receptor 2T27-like [K04257]
OR7G64 (100055558): olfactory receptor 7G1-like [K04257]
OR6C71 (100055559): olfactory receptor 6C74-like [K04257]
OR6C3 (100055600): olfactory receptor 6C3 [K04257]
OR6C1S (100055645): olfactory receptor 6C1-like [K04257]
OR5T31 (100055646): olfactory receptor 5T1-like [K04257]
OR7G68 (100055685): olfactory receptor 7G2-like [K04257]
OR10T2 (100055686): olfactory receptor 10T2 [K04257]
OR6C5 (100055688): olfactory receptor 6C3-like isoform X1 [K04257]
OR9A4DP (100055719): olfactory receptor 9A4-like [K04257]
OR2Z1 (100055731): olfactory receptor 2Z1-like [K04257]
OR10T1 (100055732): olfactory receptor 10T2-like [K04257]
OR6V1BP (100055764): LOW QUALITY PROTEIN: olfactory receptor 6V1-like [K04257]
OR10K1E (100055776): olfactory receptor 10K1-like [K04257]
OR5W1G (100055780): olfactory receptor 5W2-like [K04257]
OR6V1 (100055810): LOW QUALITY PROTEIN: olfactory receptor 6V1-like [K04257]
OR10R2C (100055816): olfactory receptor 10R2-like [K04257]
OR10R3 (100055864): olfactory receptor 10R2-like [K04257]
OR6C3OP (100055866): LOW QUALITY PROTEIN: olfactory receptor 6C3-like [K04257]
OR9M1EP (100055867): LOW QUALITY PROTEIN: olfactory receptor 1020-like [K04257]
OR10K1 (100055944): olfactory receptor 10K1-like [K04257]
OR6C6 (100055946): olfactory receptor 6C6 [K04257]
OR5D13C (100055947): LOW QUALITY PROTEIN: olfactory receptor 5D13-like [K04257]
ADCY3 (100055961): adenylate cyclase type 3 [K08043; EC 4.6.1.1]
OR10T1BP (100055984): LOW QUALITY PROTEIN: olfactory receptor 10T2-like [K04257]
OR6C330 (100055986): olfactory receptor 6C4-like [K04257]
OR10K1D (100056023): olfactory receptor 10K1 [K04257]
OR5D2 (100056026): olfactory receptor 5D13-like [K04257]
OR2L3F (100056031): olfactory receptor 2L8-like [K04257]
OR10R3D (100056064): olfactory receptor 10R2-like [K04257]
OR6Y1P (100056143): olfactory receptor 6Y1 [K04257]
NCALD (100056180): neurocalcin-delta [K19695]
OR6P1 (100056185): olfactory receptor 6P1 [K04257]
OR10X1 (100056233): olfactory receptor 10X1-like [K04257]
OR6C66 (100056234): olfactory receptor 6C76-like [K04257]
OR4A2E (100056235): olfactory receptor 4A47-like [K04257]
OR10X1E (100056271): olfactory receptor 10X1-like [K04257]
OR4A47J (100056273): olfactory receptor 4A47-like [K04257]
OR6C75 (100056355): olfactory receptor 6C75 [K04257]
OR6C7 (100056394): olfactory receptor 6C3-like [K04257]
OR6C316 (100056438): olfactory receptor 6C6-like [K04257]
OR10Z1 (100056527): olfactory receptor 10Z1 [K04257]
OR6E1G (100056528): olfactory receptor 49-like [K04257]
OR6C308P (100056529): LOW QUALITY PROTEIN: olfactory receptor 6C2-like [K04257]
OR6E1F (100056576): olfactory receptor 49 [K04257]
OR6C322 (100056577): olfactory receptor 6C2-like [K04257]
OR2T118P (100056581): LOW QUALITY PROTEIN: olfactory receptor 2T29-like [K04257]
OR4X2D (100056583): olfactory receptor 4X2-like [K04257]
OR2R8P (100056609): olfactory receptor 2F1-like [K04257]
OR6K2 (100056623): olfactory receptor 6K2 [K04257]
OR6E1H (100056624): olfactory receptor 49-like [K04257]
OR6C1W (100056625): olfactory receptor 6C1-like [K04257]
OR6E1 (100056663): olfactory receptor 49 [K04257]
OR4C3 (100056671): olfactory receptor 4C3 [K04257]
OR6K3P (100056705): LOW QUALITY PROTEIN: olfactory receptor 6K3-like [K04257]
OR6C69P (100056707): LOW QUALITY PROTEIN: olfactory receptor 6C74-like [K04257]
OR2R7P (100056743): olfactory receptor 2F1-like [K04257]
OR6K4 (100056753): olfactory receptor 6K3 [K04257]
OR6C72 (100056754): olfactory receptor 6C6-like [K04257]
OR2R6P (100056780): olfactory receptor 2F1-like [K04257]
OR6K6 (100056789): olfactory receptor 6K6 [K04257]
OR6J1P (100056790): LOW QUALITY PROTEIN: olfactory receptor 6J1-like [K04257]
OR6C320 (100056791): olfactory receptor 6C6-like [K04257]
100056793: olfactory receptor 5D18-like isoform X1 [K04257]
OR4D1 (100056800): olfactory receptor 4D1 [K04257]
OR2R4P (100056816): olfactory receptor 2F1-like [K04257]
OR2R5P (100056850): olfactory receptor 2F1-like [K04257]
OR6N2 (100056866): olfactory receptor 6N2 [K04257]
OR2H1 (100056900): olfactory receptor 2H1-like [K04257]
OR10AA6 (100056903): olfactory receptor 10C1-like [K04257]
OR6C66H (100056905): olfactory receptor 6C76-like [K04257]
OR10AC1 (100056932): olfactory receptor 10AC1 [K04257]
OR6C348P (100056946): olfactory receptor 6C2-like [K04257]
OR2H1F (100056985): olfactory receptor 2H1-like [K04257]
OR4C202 (100056989): olfactory receptor 4C5-like [K04257]
OR2H1E (100057021): olfactory receptor 2H1 [K04257]
OR6C326 (100057025): olfactory receptor 6C2-like [K04257]
OR10AD1EP (100057053): LOW QUALITY PROTEIN: olfactory receptor 10AD1-like [K04257]
OR6C325 (100057062): olfactory receptor 6C2-like [K04257]
OR10AD1 (100057097): olfactory receptor 10AD1-like [K04257]
CALML5 (100057133): calmodulin-like protein 5 [K02183]
OR2F1FP (100057136): olfactory receptor-like protein OLF3 [K04257]
OR6C278 (100057150): olfactory receptor 6C2-like [K04257]
OR2F1P (100057175): olfactory receptor-like protein OLF3 [K04257]
OR5BJ4 (100057179): olfactory receptor 8S1-like [K04257]
OR6C280 (100057190): olfactory receptor 6C2-like [K04257]
OR8J3G (100057228): olfactory receptor 8J1-like [K04257]
OR2Q4P (100057252): olfactory receptor-like protein OLF3 [K04257]
OR5BJ5 (100057255): olfactory receptor 8S1-like [K04257]
OR11W1 (100057263): olfactory receptor 6N2-like [K04257]
OR10J2 (100057265): olfactory receptor 10J1-like [K04257]
OR6C323 (100057267): olfactory receptor 6C2-like [K04257]
OR2Q3P (100057296): olfactory receptor-like protein OLF3 [K04257]
OR5BJ2 (100057300): olfactory receptor 8S1-like [K04257]
OR6B1 (100057334): olfactory receptor 6B1 [K04257]
OR8BJ5 (100057338): olfactory receptor 8S1-like [K04257]
OR10C1 (100057346): olfactory receptor 10C1 [K04257]
OR10J3 (100057350): olfactory receptor 10J3 [K04257]
OR8K72 (100057352): olfactory receptor 8K3-like [K04257]
OR2A5P (100057377): olfactory receptor 2A5 [K04257]
OR12D2 (100057387): olfactory receptor 12D2 [K04257]
100057390: olfactory receptor 10J1-like [K04257]
OR6C317 (100057392): olfactory receptor 6C2-like [K04257]
OR8S8 (100057421): olfactory receptor 8S1-like [K04257]
OR12D2N (100057428): olfactory receptor 12D2-like [K04257]
OR2Q1P (100057459): olfactory receptor-like protein OLF3 [K04257]
OR8T9 (100057462): olfactory receptor 8S1-like [K04257]
OR11A1 (100057466): olfactory receptor 11A1-like [K04257]
OR6C70 (100057471): olfactory receptor 6C70 [K04257]
OR8J3IP (100057472): LOW QUALITY PROTEIN: olfactory receptor 8J1-like [K04257]
OR8S2 (100057502): olfactory receptor 8S1-like [K04257]
OR10J4 (100057510): olfactory receptor 10J4 [K04257]
OR6C2K (100057512): olfactory receptor 6C2-like [K04257]
OR2Q2P (100057534): olfactory receptor-like protein OLF3 [K04257]
OR12D2L (100057541): olfactory receptor 12D2-like [K04257]
OR10J1 (100057544): olfactory receptor 10J1 [K04257]
OR10J5 (100057586): olfactory receptor 10J5 [K04257]
OR2A14P (100057617): olfactory receptor 2A14-like [K04257]
OR8S30 (100057620): olfactory receptor 8S1-like [K04257]
OR14J13 (100057625): olfactory receptor 14J1 [K04257]
OR6C1V (100057630): olfactory receptor 6C1-like [K04257]
OR8K76 (100057631): olfactory receptor 8K3-like [K04257]
OR2A13P (100057695): olfactory receptor 2A2-like [K04257]
OR8S31 (100057699): olfactory receptor 8S1-like [K04257]
OR2A72P (100057734): olfactory receptor 2A2-like [K04257]
OR6B2C (100057739): olfactory receptor 6B2 [K04257]
OR8S37P (100057740): LOW QUALITY PROTEIN: olfactory receptor 8S1-like [K04257]
OR12D25 (100057747): olfactory receptor 12D3-like [K04257]
OR2A73P (100057789): olfactory receptor 2A2-like [K04257]
OR8S1 (100057793): olfactory receptor 8S1-like [K04257]
OR12D2J (100057798): olfactory receptor 12D2-like [K04257]
OR13H1 (100057811): olfactory receptor 13H1-like [K04257]
OR7A190P (100057876): olfactory receptor 1571-like [K04257]
OR2A74P (100057880): olfactory receptor 2A2-like [K04257]
OR8S24 (100057883): olfactory receptor 8S1-like [K04257]
OR12D3 (100057888): olfactory receptor 12D3 [K04257]
OR6C8C (100057893): LOW QUALITY PROTEIN: olfactory receptor 2AP1-like [K04257]
OR10AG96 (100057894): olfactory receptor 10AG1-like [K04257]
OR5BH5 (100057900): olfactory receptor 1052-like [K04257]
OR8S33 (100057935): olfactory receptor 8S1-like [K04257]
OR12D24 (100057940): olfactory receptor 12D3-like [K04257]
OR8S34 (100057977): olfactory receptor 8S1-like [K04257]
OR2B4B (100057985): olfactory receptor 2B2-like [K04257]
OR6C327 (100057988): olfactory receptor 6C2-like [K04257]
OR10AG104P (100057989): LOW QUALITY PROTEIN: olfactory receptor 10AG1-like [K04257]
OR2A76 (100058023): olfactory receptor 2A2-like [K04257]
OR8S35 (100058025): olfactory receptor 8S1-like [K04257]
OR8AU1P (100058068): olfactory receptor 8S1-like [K04257]
OR2B4C (100058073): olfactory receptor 2B2-like [K04257]
OR11N2 (100058082): olfactory receptor 10A4-like [K04257]
OR2A75 (100058108): olfactory receptor 2A2-like [K04257]
OR10AL45 (100058118): olfactory receptor 10C1-like [K04257]
OR6C4D (100058122): olfactory receptor 6C4-like [K04257]
OR10AG94 (100058123): olfactory receptor 10AG1-like [K04257]
OR2A7 (100058156): olfactory receptor 13 [K04257]
OR4A47I (100058168): olfactory receptor 4A47-like [K04257]
OR2W3GP (100058169): LOW QUALITY PROTEIN: olfactory receptor 2W3-like [K04257]
OR11H12 (100058174): olfactory receptor 11H1-like [K04257]
OR2A9 (100058194): olfactory receptor 2A1/2A42-like [K04257]
OR8S26 (100058198): olfactory receptor 8S1-like [K04257]
OR10AL44 (100058205): olfactory receptor 10C1-like [K04257]
OR6C324 (100058210): olfactory receptor 6C2 [K04257]
OR2T83 (100058213): olfactory receptor 2T4-like [K04257]
OR4K15 (100058220): LOW QUALITY PROTEIN: olfactory receptor 4K15-like [K04257]
OR2A9BP (100058237): LOW QUALITY PROTEIN: olfactory receptor 2A1/2A42-like [K04257]
OR8S38P (100058240): LOW QUALITY PROTEIN: olfactory receptor 8S1-like [K04257]
OR2G7B (100058247): olfactory receptor 2G3-like [K04257]
OR11Q2 (100058259): olfactory receptor 11A1-like [K04257]
OR4K17B (100058263): olfactory receptor 4K17-like [K04257]
OR2K2 (100058280): olfactory receptor 2K2 isoform X1 [K04257]
OR8S15 (100058292): olfactory receptor 8S1-like [K04257]
OR8S7P (100058332): LOW QUALITY PROTEIN: olfactory receptor 8S1-like [K04257]
OR2J3E (100058338): olfactory receptor 2J3-like [K04257]
OR6C319 (100058345): olfactory receptor 6C2-like [K04257]
OR5D16 (100058346): olfactory receptor 5D16-like [K04257]
OR8S25 (100058373): olfactory receptor 8S1-like [K04257]
OR2J3F (100058379): olfactory receptor 2J3-like [K04257]
OR6C22 (100058384): olfactory receptor 6C2-like [K04257]
OR5L1 (100058385): olfactory receptor 5L1 [K04257]
OR8S32 (100058417): olfactory receptor 8S1-like [K04257]
OR6C4 (100058428): olfactory receptor 6C4 [K04257]
OR4K5 (100058435): olfactory receptor 4K5 [K04257]
OR5BS6P (100058461): olfactory receptor 8S1-like [K04257]
OR10C1B (100058467): olfactory receptor 10C1-like [K04257]
OR6C8 (100058471): olfactory receptor 2AP1 [K04257]
OR5D14BP (100058472): LOW QUALITY PROTEIN: olfactory receptor 5D14-like [K04257]
OR11G2E (100058482): olfactory receptor 11G2-like [K04257]
OR5BS1P (100058507): olfactory receptor 8S1-like [K04257]
OR11W2 (100058512): olfactory receptor 6Q1-like [K04257]
OR11G11 (100058524): olfactory receptor 11H6-like [K04257]
OR11M4P (100058545): olfactory receptor 11A1-like [K04257]
OR6C315 (100058554): olfactory receptor 6C4-like [K04257]
OR5A1P (100058560): LOW QUALITY PROTEIN: olfactory receptor 5A1-like [K04257]
OR12D20 (100058588): olfactory receptor 12D3-like [K04257]
OR6C63 (100058592): olfactory receptor 6C4-like [K04257]
